L-proline degradation into L-glutamate in Devosia chinhatensis

Class: Amino-acid degradation. Proteins placed by automatic annotation (unreviewed entries).

Sub-pathway: L-glutamate from L-proline
Step 2 of 2: L-glutamate gamma-semialdehyde dehydrogenase (EC 1.2.1.88); proline dehydrogenase (EC 1.5.5.2). Genes: VE26_09775 (A0A0F5FPH0)
  L-glutamate 5-semialdehyde + NAD(+) + H2O = L-glutamate + NADH + 2 H(+) [RHEA:30235]
  L-proline + a quinone = (S)-1-pyrroline-5-carboxylate + a quinol + H(+) [RHEA:23784]
